IMP biosynthesis via salvage pathway in Trichoderma atroviride IMI 206040

Class: Purine metabolism. Proteins placed by automatic annotation (unreviewed entries).

Other members. Genes: TRIATDRAFT_154438 (G9NG23), TRIATDRAFT_292992 (G9NX65)
